MapMan bin: Lipid metabolism > lipid droplet-associated activities
Species: Miscanthus sinensis
Database: MapMan bin assignment (PLAZA 5.0)
Identifier: 5.9
Parent bin: Lipid metabolism
Child terms with annotated genes: Lipid metabolism > lipid droplet-associated activities > lipid droplet biogenesis factor (SEIPIN) (5); Lipid metabolism > lipid droplet-associated activities > lipid droplet structural protein (OLEOSIN/OLO) (11); Lipid metabolism > lipid droplet-associated activities > peroxygenase (CALEOSIN/CLO/PXG) (23); Lipid metabolism > lipid droplet-associated activities > dehydrogenase (STEROLEOSIN/SLO/HSD) (11); Lipid metabolism > lipid droplet-associated activities > associated factor (LDAP) (4); Lipid metabolism > lipid droplet-associated activities > associated factor (LDIP) (2); Lipid metabolism > lipid droplet-associated activities > associated factor (OBAP) (6)

Lipid metabolism > lipid droplet-associated activities > lipid droplet biogenesis factor (SEIPIN) (5):
- Misin03G236200
- Misin04G260100
- Misin05G330700
- Misin10G020300
- MisinT240800

Lipid metabolism > lipid droplet-associated activities > lipid droplet structural protein (OLEOSIN/OLO) (11):
- MisinT026000
- MisinT437300
- Misin06G207800
- MisinT281500
- Misin16G244400
- Misin17G252000
- Misin12G170300
- Misin19G143100
- Misin11G163900
- Misin01G116900
- Misin19G142700

Lipid metabolism > lipid droplet-associated activities > peroxygenase (CALEOSIN/CLO/PXG) (23):
Misin01G431800, Misin01G431900, Misin02G435700, Misin02G435800, Misin07G491600, Misin07G491700, Misin08G281900, Misin08G282000, Misin11G139100, Misin12G145500, Misin14G120500, Misin18G112400, Misin18G112500, Misin18G112600, Misin18G112700, Misin18G112800, Misin19G111800, Misin19G111900, Misin19G112000, Misin19G112100, Misin19G112200, Misin19G112300, Misin19G112400

Lipid metabolism > lipid droplet-associated activities > dehydrogenase (STEROLEOSIN/SLO/HSD) (11):
Misin02G158900, Misin11G051700, Misin08G145800, Misin10G088800, Misin03G362000, Misin11G051600, Misin01G011000, Misin12G057900, Misin07G359800, Misin09G127800, Misin04G374300

Lipid metabolism > lipid droplet-associated activities > associated factor (LDAP) (4):
- Misin03G350500
- Misin17G045800
- Misin16G036200
- Misin04G390300

Lipid metabolism > lipid droplet-associated activities > associated factor (LDIP) (2):
- Misin07G308900
- Misin13G106900

Lipid metabolism > lipid droplet-associated activities > associated factor (OBAP) (6):
- Misin05G248900
- Misin06G236000
- Misin07G443800
- Misin05G266900
- Misin06G262200
- Misin08G241000
